Organism: Macaca mulatta

Ligands in cell-cell communication lists:
1. [this receptor]: listed by ConnectomeDB2025; inferred from the human pair; PMID 25171406

Receptor: PCDHGA12